# Cytoskeleton organisation > microfilament network > myosin microfilament-based motor protein activities > myosin adaptor protein (MadA)

Organism: Lotus japonicus
Source: MapMan bin assignment (MapMan store resource 543)

Genes assigned to this bin (4):
- lotjagi1g1v0460300
- lotjagi1g1v0727700
- lotjagi3g1v0052700
- lotjagi6g1v0045900

Identifier: 20.2.4.4
Parent bin: Cytoskeleton organisation > microfilament network > myosin microfilament-based motor protein activities
